One subsystem of Path2Models BMID000000141787, a genome-scale metabolic model of Psychrobacter sp. (strain PRwf-1): 3 reactions and 2 genes.
The model assigns no subsystems; reactions are grouped by the KEGG pathway of their KEGG reaction, so a group may be only a fragment of its pathway. Arrows are two-way because the pipeline did not curate directions.

reaction | equation | compartment | EC | gene rule | PMID
R08042 | H2O + 2-hydroxylamino-4,6-dinitrotoluene + 2 NAD(+) <=> 2 H(+) + 2 NADH(2-) + 2,4,6-trinitrotoluene | intracellular | 1.-.-.- | PsycPRwf_0341 or PsycPRwf_0493 | -
R08017 | 2 H(+) + 2 NADH(2-) + 2,4,6-trinitrotoluene <=> 4-hydroxylamino-2,6-dinitrotoluene + H2O + 2 NAD(+) | intracellular | 1.-.-.- | PsycPRwf_0341 or PsycPRwf_0493 | -
R08014 | 2 H(+) + 2,4,6-trinitrotoluene + 2 NADPH <=> 4-hydroxylamino-2,6-dinitrotoluene + H2O + 2 NADP(+) | intracellular | 1.-.-.-, 1.7.1.- | PsycPRwf_0341 or PsycPRwf_0493 | -

Genes: PsycPRwf_0341, PsycPRwf_0493

Subsystem: Nitrotoluene degradation